Organism: Solanum tuberosum
Source: MapMan bin assignment (PLAZA 5.0)

Genes assigned to this bin (4):
PGSC0003DMG400047169, PGSC0003DMG400027977, LOC102600340, LOC102594789

MapMan bin: Protein homeostasis > ubiquitin-proteasome system > ubiquitin-fold protein conjugation > Cullin-based ubiquitylation complexes > CUL3-BTB E3 ubiquitin ligase complexes > BTB/POZ substrate adaptor activities > substrate adaptor (AHT)
Identifier: 19.2.2.8.2.2.7
Parent bin: Protein homeostasis > ubiquitin-proteasome system > ubiquitin-fold protein conjugation > Cullin-based ubiquitylation complexes > CUL3-BTB E3 ubiquitin ligase complexes > BTB/POZ substrate adaptor activities
